A KEGG organism pathway
Organism: Actinomyces marmotae (Prokaryotes > Bacteria > Actinomycetota > Actinomyces)
Derived from the reference map by orthology, which does not show that the pathway is active here.

[Reaction sequence 1]
1) L-Aspartate => 4-Phospho-L-aspartate. ATP + L-Aspartate <=> ADP + 4-Phospho-L-aspartate (R00480, EC 2.7.2.4). Catalysed by aspartate kinase: HPC72_00500.
2) 4-Phospho-L-aspartate => L-Aspartate 4-semialdehyde. L-Aspartate 4-semialdehyde + Orthophosphate + NADP+ <=> 4-Phospho-L-aspartate + NADPH + H+ (R02291, EC 1.2.1.11). Catalysed by aspartate-semialdehyde dehydrogenase: HPC72_00505.
3) L-Aspartate 4-semialdehyde <=> L-Homoserine. L-Homoserine + NAD+ <=> L-Aspartate 4-semialdehyde + NADH + H+ (R01773, EC 1.1.1.3). Catalysed by homoserine dehydrogenase: HPC72_07890. Alternatively: L-Homoserine + NADP+ <=> L-Aspartate 4-semialdehyde + NADPH + H+ (R01775, EC 1.1.1.3). Catalysed by homoserine dehydrogenase: HPC72_07890.
4) L-Homoserine => O-Phospho-L-homoserine. ATP + L-Homoserine <=> ADP + O-Phospho-L-homoserine (R01771, EC 2.7.1.39). Catalysed by homoserine kinase: HPC72_07885.
5) O-Phospho-L-homoserine => L-Threonine. O-Phospho-L-homoserine + H2O <=> L-Threonine + Orthophosphate (R01466, EC 4.2.3.1). Catalysed by threonine synthase: HPC72_09960.

[Reaction sequence 2]
1) 3-Phospho-D-glycerate <=> 3-Phosphonooxypyruvate. 3-Phospho-D-glycerate + NAD+ <=> 3-Phosphonooxypyruvate + NADH + H+ (R01513, EC 1.1.1.95). Catalysed by D-3-phosphoglycerate dehydrogenase / 2-oxoglutarate reductase: HPC72_09920.
2) 3-Phosphonooxypyruvate <=> O-Phospho-L-serine. O-Phospho-L-serine + 2-Oxoglutarate <=> 3-Phosphonooxypyruvate + L-Glutamate (R04173, EC 2.6.1.52). Catalysed by phosphoserine aminotransferase: serC (HPC72_09925).
3) O-Phospho-L-serine => L-Serine. O-Phospho-L-serine + H2O <=> L-Serine + Orthophosphate (R00582, EC 3.1.3.3). Catalysed by phosphoserine phosphatase: serB (HPC72_04480).

[Reaction sequence 3 (genes listed for only part of it)]
1) Glycine + Lipoylprotein => [Protein]-S8-aminomethyldihydrolipoyllysine + CO2. Reaction R03425. No gene is listed for this step.
2) [Protein]-S8-aminomethyldihydrolipoyllysine + Tetrahydrofolate <=> Dihydrolipoylprotein + 5,10-Methylenetetrahydrofolate + Ammonia (R04125, EC 2.1.2.10). Catalysed by glycine cleavage system T protein (aminomethyltransferase): HPC72_06740.
3) Dihydrolipoylprotein => Lipoylprotein. Dihydrolipoylprotein + NAD+ <=> Lipoylprotein + NADH + H+ (R03815, EC 1.8.1.4). Catalysed by dihydrolipoyl dehydrogenase: lpdA (HPC72_05745).
4) From the substrate of step 2: Glycine + Tetrahydrofolate => Ammonia + 5,10-Methylenetetrahydrofolate. Glycine + Tetrahydrofolate + NAD+ <=> 5,10-Methylenetetrahydrofolate + Ammonia + CO2 + NADH + H+ (R01221, EC 1.4.1.27). Catalysed by dihydrolipoyl dehydrogenase: lpdA; glycine cleavage system T protein (aminomethyltransferase): HPC72_06740.

[Further reactions]
Glycine <=> L-Serine. 5,10-Methylenetetrahydrofolate + Glycine + H2O <=> Tetrahydrofolate + L-Serine (R00945, EC 2.1.2.1). Catalysed by glycine hydroxymethyltransferase: HPC72_02995.
L-Serine => Pyruvate. L-Serine <=> Pyruvate + Ammonia (R00220, EC 4.3.1.19). Catalysed by threonine dehydratase: ilvA (HPC72_08740).
Betaine aldehyde => Betaine. Betaine aldehyde + NAD+ + H2O <=> Betaine + NADH + 2 H+ (R02565, EC 1.2.1.8). Catalysed by betaine-aldehyde dehydrogenase: HPC72_08305.
Betaine aldehyde => Betaine. Betaine aldehyde + NADP+ + H2O <=> Betaine + NADPH + 2 H+ (R02566, EC 1.2.1.8). Catalysed by betaine-aldehyde dehydrogenase: HPC72_08305.
Glycine => Guanidinoacetate. L-Arginine + Glycine <=> L-Ornithine + Guanidinoacetate (R00565, EC 2.1.4.1). Catalysed by glycine amidinotransferase: HPC72_00875.
L-Threonine => 2-Oxobutanoate. L-Threonine <=> 2-Oxobutanoate + Ammonia (R00996, EC 4.3.1.19). Catalysed by threonine dehydratase: ilvA.
L-Serine => L-Tryptophan. L-Serine + Indoleglycerol phosphate <=> L-Tryptophan + D-Glyceraldehyde 3-phosphate + H2O (R02722, EC 4.2.1.20). Catalysed by tryptophan synthase alpha chain: trpA (HPC72_04280); tryptophan synthase beta chain: trpB (HPC72_04285), trpB (HPC72_04305).
D-Glycerate => 2-Phospho-D-glycerate. D-Glycerate + ATP <=> 2-Phospho-D-glycerate + ADP (R08572, EC 2.7.1.165). Catalysed by glycerate 2-kinase: HPC72_05980, HPC72_07610.
2-Phospho-D-glycerate <=> 3-Phospho-D-glycerate (R01518, EC 5.4.2.11). Catalysed by 2,3-bisphosphoglycerate-dependent phosphoglycerate mutase: HPC72_00930; 2,3-bisphosphoglycerate-dependent phosphoglycerate mutase: HPC72_05815.

[Compounds on the reference map, across all species]
CO2; Ammonia; Pyruvate; Glycine; Glyoxylate; L-Aspartate; L-Serine; L-Tryptophan; L-Cysteine; Tetrahydrofolate; 2-Oxobutanoate; Choline; 5,10-Methylenetetrahydrofolate; Hydroxypyruvate; L-Threonine; 3-Phospho-D-glycerate; Sarcosine; D-Glycerate; L-Homoserine; Creatine; 5-Aminolevulinate; L-Aspartate 4-semialdehyde; Methylglyoxal; Betaine aldehyde; Guanidinoacetate; 2-Phospho-D-glycerate; Betaine; D-Serine; 1,3-Diaminopropane; O-Phospho-L-serine; N,N-Dimethylglycine; O-Phospho-L-homoserine; [Protein]-S8-aminomethyldihydrolipoyllysine; Aminoacetone; Lipoylprotein; L-Cystathionine; Phosphatidylserine; Dihydrolipoylprotein; 4-Phospho-L-aspartate; (R)-1-Aminopropan-2-ol; 3-Phosphonooxypyruvate; L-2,4-Diaminobutanoate; L-2-Amino-3-oxobutanoic acid; L-Allothreonine; Ectoine; N(gamma)-Acetyldiaminobutyrate; 5-Hydroxyectoine; N(alpha)-Acetyl-L-2,4-diaminobutyrate

The pathway described above: Glycine, serine and threonine metabolism - Actinomyces marmotae
KEGG pathway amam00260
Class: Metabolism > Amino acid metabolism

Serine is derived from 3-phospho-D-glycerate, an intermediate of glycolysis, and glycine is derived from serine. Threonine is an essential amino acid, which animals cannot synthesize. In bacteria and plants, threonine is derived from aspartate.

[Modules complete in this genome]
Serine biosynthesis, glycerate-3P => serine (M00020)
Threonine biosynthesis, aspartate => homoserine => threonine (M00018)

[Related pathways]
Glycolysis / Gluconeogenesis; Citrate cycle (TCA cycle); Purine metabolism; Alanine, aspartate and glutamate metabolism; Cysteine and methionine metabolism; Valine, leucine and isoleucine biosynthesis; Lysine biosynthesis; Arginine and proline metabolism; Cyanoamino acid metabolism; D-Amino acid metabolism; Glycerophospholipid metabolism; Sphingolipid metabolism; Pyruvate metabolism; Glyoxylate and dicarboxylate metabolism; Propanoate metabolism; Methane metabolism; Porphyrin metabolism; Sulfur metabolism
